L-alanine degradation via transaminase pathway in Rhodinocichla rosea

Class: Amino-acid degradation. Proteins placed by automatic annotation (unreviewed entries).

Sub-pathway: pyruvate from L-alanine
Step 1 of 1: alanine transaminase (EC 2.6.1.2). Genes: Gpt2 (RHOROS_R14731, A0A7K8S1N1)
  L-alanine + 2-oxoglutarate = pyruvate + L-glutamate [RHEA:19453]
